Organism: Solanum tuberosum
Source: MapMan bin assignment (Mercator4 v7, UniTato)

N-acetylglutamate synthase *(NAGS) (2):
Soltu.DM.02G027580 Soltu.DM.03G005400

N-acetylglutamate kinase complex (2):
Soltu.DM.06G000320, Soltu.DM.11G008520

3 (1):
Soltu.DM.01G048220

4 (1):
Soltu.DM.08G027000

Acetyltransferase (1):
Soltu.DM.09G002560

N2-acetylornithine deacetylase *(NAOD) (3):
Soltu.DM.08G022800 Soltu.DM.08G022820 Soltu.DM.08G022830

MapMan bin: Amino acid metabolism > glutamate group amino acid biosynthesis > glutamate-derived amino acids > ornithine biosynthesis
Identifier: 4.1.1.1
Parent bin: Amino acid metabolism > glutamate group amino acid biosynthesis > glutamate-derived amino acids
Child terms with annotated genes: Amino acid metabolism > glutamate group amino acid biosynthesis > glutamate-derived amino acids > ornithine biosynthesis > N-acetylglutamate synthase *(NAGS) (2); Amino acid metabolism > glutamate group amino acid biosynthesis > glutamate-derived amino acids > ornithine biosynthesis > N-acetylglutamate kinase complex (2); 4 > 1 > 1 > 1 > 3 (1); 4 > 1 > 1 > 1 > 4 (1); Amino acid metabolism > glutamate group amino acid biosynthesis > glutamate-derived amino acids > ornithine biosynthesis > N2-acetylornithine:glutamate acetyltransferase (1); Amino acid metabolism > glutamate group amino acid biosynthesis > glutamate-derived amino acids > ornithine biosynthesis > N2-acetylornithine deacetylase *(NAOD) (3)
